Malonyl-CoA biosynthesis in Vreelandella maris

Class: Lipid metabolism. Proteins placed by automatic annotation (unreviewed entries).

Sub-pathway: malonyl-CoA from acetyl-CoA
Step 1 of 1: biotin carboxylase (EC 6.3.4.14). Genes: accC (HUO07_10700, A0A7Y6RDP4), accC (HUO07_07160, A0A7Y6V848)
  N(6)-biotinyl-L-lysyl-[protein] + hydrogencarbonate + ATP = N(6)-carboxybiotinyl-L-lysyl-[protein] + ADP + phosphate + H(+) [RHEA:13501]
Step 1 of 1: acetyl-CoA carboxytransferase (EC 2.1.3.15). Genes: accA (HUO07_04390, A0A7Y6V7Z8), accD (HUO07_11565, A0A7Y6V8Y2)
  N(6)-carboxybiotinyl-L-lysyl-[protein] + acetyl-CoA = N(6)-biotinyl-L-lysyl-[protein] + malonyl-CoA [RHEA:54728]
